A KEGG organism pathway
Organism: Bordetella avium (Prokaryotes > Bacteria > Betaproteobacteria > Bordetella)
Projected from a reference pathway through KEGG orthologs, so not all of it need apply to this organism.

## Reaction sequence 1 (genes listed for only part of it)
(1) GTP => 2,5-Diamino-6-(5-phospho-D-ribosylamino)pyrimidin-4(3H)-one. GTP + 4 H2O <=> Formate + 2,5-Diamino-6-(5-phospho-D-ribosylamino)pyrimidin-4(3H)-one + 2 Orthophosphate (R00425, EC 3.5.4.25). Catalysed by 3,4-dihydroxy 2-butanone 4-phosphate synthase / GTP cyclohydrolase II: ribB (BAV0569).
(2) 2,5-Diamino-6-(5-phospho-D-ribosylamino)pyrimidin-4(3H)-one => 5-Amino-6-(5'-phosphoribosylamino)uracil. 2,5-Diamino-6-(5-phospho-D-ribosylamino)pyrimidin-4(3H)-one + H2O <=> 5-Amino-6-(5'-phosphoribosylamino)uracil + Ammonia (R03459, EC 3.5.4.26). Catalysed by diaminohydroxyphosphoribosylaminopyrimidine deaminase / 5-amino-6-(5-phosphoribosylamino)uracil reductase: ribD (BAV2957).
(3) 5-Amino-6-(5'-phosphoribosylamino)uracil => 5-Amino-6-(5'-phospho-D-ribitylamino)uracil. 5-Amino-6-(5'-phospho-D-ribitylamino)uracil + NADP+ <=> 5-Amino-6-(5'-phosphoribosylamino)uracil + NADPH + H+ (R03458, EC 1.1.1.193). Catalysed by diaminohydroxyphosphoribosylaminopyrimidine deaminase / 5-amino-6-(5-phosphoribosylamino)uracil reductase: ribD.
(4) 5-Amino-6-(5'-phospho-D-ribitylamino)uracil => 5-Amino-6-(1-D-ribitylamino)uracil. Reaction R07280. No gene is listed for this step.
(5) New starting compound: D-Ribulose 5-phosphate => L-3,4-Dihydroxybutan-2-one 4-phosphate. D-Ribulose 5-phosphate <=> L-3,4-Dihydroxybutan-2-one 4-phosphate + Formate (R07281, EC 4.1.99.12). Catalysed by 3,4-dihydroxy 2-butanone 4-phosphate synthase: ribB (BAV3391); 3,4-dihydroxy 2-butanone 4-phosphate synthase / GTP cyclohydrolase II: ribB.
(6) 5-Amino-6-(1-D-ribitylamino)uracil + L-3,4-Dihydroxybutan-2-one 4-phosphate => 6,7-Dimethyl-8-(D-ribityl)lumazine. 5-Amino-6-(1-D-ribitylamino)uracil + L-3,4-Dihydroxybutan-2-one 4-phosphate <=> 6,7-Dimethyl-8-(D-ribityl)lumazine + 2 H2O + Orthophosphate (R04457, EC 2.5.1.78). Catalysed by 6,7-dimethyl-8-ribityllumazine synthase: ribH (BAV0570), ribH (BAV0965).
(7) 6,7-Dimethyl-8-(D-ribityl)lumazine => Riboflavin. 2 6,7-Dimethyl-8-(D-ribityl)lumazine <=> Riboflavin + 5-Amino-6-(1-D-ribitylamino)uracil (R00066, EC 2.5.1.9). Catalysed by riboflavin synthase: ribE (BAV2956).
(8) Riboflavin => FMN. ATP + Riboflavin <=> ADP + FMN (R00549, EC 2.7.1.26). Catalysed by riboflavin kinase / FMN adenylyltransferase: ribF (BAV1412).
(9) FMN => FAD. ATP + FMN <=> Diphosphate + FAD (R00161, EC 2.7.7.2). Catalysed by riboflavin kinase / FMN adenylyltransferase: ribF.

## Further reactions
- Dimethylallyl phosphate + Reduced FMN => Prenylated FMNH2. Dimethylallyl phosphate + Reduced FMN <=> Prenylated FMNH2 + Orthophosphate (R11225, EC 2.5.1.129). Catalysed by flavin prenyltransferase: ubiX (BAV0300).
- FMN => Reduced FMN. Reduced FMN + NADP+ <=> FMN + NADPH + H+ (R05706, EC 1.5.1.38). Catalysed by FMN reductase: ssuE (BAV1843).
- Dimethylallyl diphosphate => Dimethylallyl phosphate. Dimethylallyl diphosphate + H2O <=> Dimethylallyl phosphate + Orthophosphate (R12896, EC 3.6.1.-). Catalysed by ADP-ribose diphosphatase: nudF (BAV2428).

## Compounds on the reference map, across all species
FAD; GTP; FMN; D-Ribulose 5-phosphate; Dimethylallyl diphosphate; Riboflavin; Ribitol; Reduced riboflavin; 5-Amino-6-(5'-phosphoribosylamino)uracil; 2,5-Diamino-6-(5-phospho-D-ribosylamino)pyrimidin-4(3H)-one; FADH2; Prenol; Lumichrome; Reduced FMN; Dimethylbenzimidazole; 6,7-Dimethyl-8-(D-ribityl)lumazine; 5-Amino-6-(5'-phospho-D-ribitylamino)uracil; 5-Amino-6-(1-D-ribitylamino)uracil; 7-Hydroxy-6-methyl-8-ribityllumazine; L-3,4-Dihydroxybutan-2-one 4-phosphate; 2-Amino-5-formylamino-6-(5-phospho-D-ribosylamino)pyrimidin-4(3H)-one; 2,5-Diamino-6-(5-phospho-D-ribitylamino)pyrimidin-4(3H)-one; Dimethylallyl phosphate; Prenylated FMNH2

The pathway described above: Riboflavin metabolism - Bordetella avium
KEGG pathway bav00740
Class: Metabolism > Metabolism of cofactors and vitamins

## Related pathways
- Pentose phosphate pathway; Pentose and glucuronate interconversions; Purine metabolism; Porphyrin metabolism; Terpenoid backbone biosynthesis
